Secondary metabolism

Organism: Triticum urartu
Source: Plant Reactome R-TUR-2744344; GO: secondary metabolite biosynthetic process (GO:0044550)

Inferred computationally, by protein orthology, from the curated rice pathway; names of forms and residue numbers follow that pathway's proteins.

Part of: Metabolism and regulation
Contains the pathways:
- 13-LOX and 13-HPL pathway
- Carotenoid biosynthesis
- Coumarin biosynthesis (via 2-coumarate)
- Divinyl ether biosynthesis II (13-LOX)
- Ent-kaurene biosynthesis
- Flavonoid biosynthesis
- Galactosylcyclitol biosynthesis
- Gentiodelphin biosynthesis
- Geranylgeranyldiphosphate biosynthesis II (plastidic)
- Hydroxycinnamic acid serotonin amides biosynthesis
- Kievitone biosynthesis
- Leucodelphinidin biosynthesis
- Leucopelargonidin and leucocyanidin biosynthesis
- Linear furanocoumarin biosynthesis
- Lycopene catabolism
- Maackiain biosynthesis
- Medicarpin biosynthesis
- Mevalonate pathway
- Momilactone biosynthesis
- Monoterpene biosynthesis
- Myo-inositol biosynthesis
- Oleoresin monoterpene volatiles biosynthesis
- Phaseic acid biosynthesis
- Phenylpropanoid biosynthesis, initial reactions
- Phenylpropanoid biosynthesis
- Phytic acid biosynthesis
- Phytyl-PP biosynthesis
- Pinobanksin biosynthesis
- Polyisoprenoid biosynthesis
- Resveratrol biosynthesis
- Salicylate biosynthesis
- Secologanin and strictosidine biosynthesis
- Sterol biosynthesis
- Suberin biosynthesis
- Tricin biosynthesis
- UDP-N-acetylgalactosamine biosynthesis
- Wighteone and luteone biosynthesis

Members (sub-pathways included) (158): 4CL3, CPT1, CYP707A4, DRT101, DWF5, ERA1, F3H, FAP3, FK, FTA, HMG1, ITPK4, LOC125506532, LOC125506560, LOC125506679, LOC125506823, LOC125506824, LOC125506825, LOC125506862, LOC125508364, LOC125508570, LOC125508656, LOC125508675, LOC125509449, LOC125509589, LOC125511040, LOC125511525, LOC125511644, LOC125512560, LOC125512605, LOC125513004, LOC125513635, LOC125513871, LOC125514377, LOC125514635, LOC125515482, LOC125517522, LOC125517581, LOC125518124, LOC125518423, LOC125518733, LOC125519037, LOC125519537, LOC125519602, LOC125520080, LOC125520986, LOC125521192, LOC125521529, LOC125521926, LOC125522188, LOC125522601, LOC125522835, LOC125524309, LOC125524855, LOC125525105, LOC125526612, LOC125527965, LOC125529326, LOC125530453, LOC125531192, LOC125532439, LOC125534329, LOC125534331, LOC125534332, LOC125534876, LOC125535123, LOC125535126, LOC125535225, LOC125536318, LOC125536744, LOC125536875, LOC125538417, LOC125538940, LOC125539132, LOC125539133, LOC125539134, LOC125539135, LOC125539348, LOC125539898, LOC125540135, LOC125540136, LOC125540137, LOC125540157, LOC125540541, LOC125540592, LOC125540674, LOC125540857, LOC125541262, LOC125541537, LOC125542421, LOC125542552, LOC125543167, LOC125544157, LOC125544164, LOC125544174, LOC125544337, LOC125544391, LOC125544452, LOC125546399, LOC125547056, LOC125547470, LOC125547568, LOC125547608, LOC125547628, LOC125548916, LOC125550357, LOC125551025, LOC125551712, LOC125552439, LOC125552637, LOC125552891, LOC125552937, LOC125553977, LOC125555396, LOC125555410, MK, NPQ1, SMT1, TuG1812G0100003710.01, TuG1812G0100004624.01, TuG1812G0200000011.01, TuG1812G0200000332.01, TuG1812G0200000341.01, TuG1812G0200002889.01, TuG1812G0200005708.01, TuG1812G0300000023.01, TuG1812G0300000537.01, TuG1812G0300002728.01, TuG1812G0300005415.01, TuG1812G0300005650.01, TuG1812G0300005652.01, TuG1812G0400002067.01, TuG1812G0500000026.01, TuG1812G0500001267.01, TuG1812G0500001901.01, TuG1812G0500001945.01, TuG1812G0500002187.01, TuG1812G0500002245.01, TuG1812G0600002659.01, TuG1812G0600002986.01, TuG1812G0700000353.01, TuG1812G0700000926.01, TuG1812G0700001430.01, TuG1812G0700001495.01, TuG1812G0700002536.01, TuG1812G0700002855.01, TuG1812G0700004646.01, TuG1812G0700005652.01, TuG1812G0700006020.01, TuG1812S0000541700.01, TuG1812S0001393000.01, TuG1812S0002744300.01, TuG1812S0003193600.01, TuG1812S0003264700.01, TuG1812S0003497000.01, TuG1812U0000229100.01, TuG1812U0000261000.01, ZDS